Path2Models BMID000000142254: Vitamin B6 metabolism
Organism: Leishmania donovani
7 reactions and 2 genes.
The model assigns no subsystems; reactions are grouped by the KEGG pathway of their KEGG reaction, so a group may be only a fragment of its pathway. Arrows are two-way because the pipeline did not curate directions.

1. ATP:pyridoxal 5'-phosphotransferase (MNXR4534_i), EC 2.7.1.35
   H(+) + pyridoxamine 5'-phosphate(1-) + ADP <=> ATP + pyridoxaminium(1+)  (intracellular)
   Genes: LDBPK_301310

2. pyridoxamine-5'-phosphate phosphohydrolase (MNXR3064_i), EC 3.1.3.74
   H2O + pyridoxamine 5'-phosphate(1-) <=> pyridoxaminium(1+) + phosphate  (intracellular)
   Genes: LDBPK_301310

3. ATP:pyridoxine 5'-phosphotransferase (MNXR4539_i), EC 2.7.1.-, 2.7.1.35
   H(+) + pyridoxine 5'-phosphate(2-) + ADP <=> ATP + pyridoxine  (intracellular)
   Genes: LDBPK_301310

4. pyridoxine-5'-phosphate phosphohydrolase (MNXR4141_i), EC 3.1.3.74
   H2O + pyridoxine 5'-phosphate(2-) <=> pyridoxine + phosphate  (intracellular)
   Genes: LDBPK_301310

5. O-Phospho-4-hydroxy-L-threonine phospho-lyase (adding water) (MNXR239_i), EC 4.2.3.1
   H2O + 4-(phosphonooxy)-L-threonine <=> 4-hydroxy-L-threonine + phosphate  (intracellular)
   Genes: LDBPK_140350

6. ATP:pyridoxal 5'-phosphotransferase (MNXR4538_i), EC 2.7.1.35
   H(+) + pyridoxal 5'-phosphate + ADP <=> ATP + pyridoxal  (intracellular)
   Genes: LDBPK_301310

7. pyridoxal-5'-phosphate phosphohydrolase (MNXR4543_i), EC 3.1.3.74
   pyridoxal + phosphate <=> pyridoxal 5'-phosphate + H2O  (intracellular)
   Genes: LDBPK_301310

Genes: LDBPK_301310, LDBPK_140350